Chromatin organisation > post-translational histone modification > histone acetylation > NuA4 histone acetyltransferase complex > assembly platform > platform component EAF1
Lupinus albus, MapMan bin assignment (PLAZA 5.0)

Identifier: 12.3.1.1.2.1
Parent bin: Chromatin organisation > post-translational histone modification > histone acetylation > NuA4 histone acetyltransferase complex > assembly platform

Genes assigned to this bin (3):
- Lalb_Chr01g0022291
- Lalb_Chr03g0041701
- Lalb_Chr19g0125651
